# Multi-process regulation > calcium-dependent signalling > calcium sensor (CML)

Organism: Cucumis sativus
Source: MapMan bin assignment (MapMan store resource 536)

Genes assigned to this bin (48):
- csav3_3g010940
- csav3_3g033720
- csav3_6g003680
- csav3_3g032970
- csav3_6g006120
- csav3_6g038920
- csav3_3g021560
- csav3_3g027200
- csav3_1g014860
- csav3_4g023180
- csav3_5g028160
- csav3_3g003160
- csav3_5g035130
- csav3_6g049070
- csav3_4g027710
- csav3_4g003420
- csav3_2g013830
- csav3_3g040820
- csav3_2g016880
- csav3_1g041870
- csav3_7g023780
- csav3_4g006200
- csav3_2g034220
- csav3_1g004290
- csav3_2g016890
- csav3_4g011890
- csav3_3g012800
- csav3_2g019610
- csav3_2g004190
- csav3_3g038220
- csav3_3g021210
- csav3_4g027680
- csav3_1g003480
- csav3_2g013350
- csav3_5g037010
- csav3_3g001430
- csav3_4g028540
- csav3_3g005100
- csav3_5g033780
- csav3_1g000650
- csav3_1g005550
- csav3_4g027870
- csav3_ung234380
- csav3_2g003130
- csav3_7g008650
- csav3_5g028580
- csav3_3g004350
- csav3_5g024070

Identifier: 27.8.2
Parent bin: Multi-process regulation > calcium-dependent signalling
